Pyridoxal 5'-phosphate salvage in Ectopseudomonas toyotomiensis

Class: Cofactor metabolism. Proteins placed by automatic annotation (unreviewed entries).

Sub-pathway: pyridoxal 5'-phosphate from pyridoxine 5'-phosphate
Step 1 of 1: pyridoxal 5'-phosphate synthase (EC 1.4.3.5). Genes: pdxH (SAMN05216177_101168, A0A1I5MEP2)
  pyridoxine 5'-phosphate + O2 = pyridoxal 5'-phosphate + H2O2 [RHEA:15149]
  pyridoxamine 5'-phosphate + O2 + H2O = pyridoxal 5'-phosphate + H2O2 + NH4(+) [RHEA:15817]
